Amino acid metabolism > degradation > threonine
Trochodendron aralioides, MapMan bin assignment (PLAZA 5.0)

Identifier: 4.2.5
Parent bin: Amino acid metabolism > degradation
Child terms with annotated genes: Amino acid metabolism > degradation > threonine > threonine aldolase (4); Amino acid metabolism > degradation > threonine > threonine dehydratase (2)

Amino acid metabolism > degradation > threonine > threonine aldolase (4):
TAR362G0490, TAR381G0901, TAR626G0632, TAR633G2333

Amino acid metabolism > degradation > threonine > threonine dehydratase (2):
TAR633G2163, TAR623G1568
